Organism: Ricinus communis
Source: PlantRegMap
Method: promoter scan with the factor's binding motif, no further support

Genes with the motif in their promoter (737):
27384.t000003, 27386.t000002, 27397.t000001, 27434.t000001, 27434.t000002, 27444.t000002, 27452.t000001, 27464.t000001, 27464.t000003, 27472.t000002, 27472.t000009, 27472.t000018, 27472.t000019, 27472.t000020, 27477.t000004, 27477.t000008, 27495.t000001, 27497.t000001, 27518.t000003, 27518.t000007, 27542.t000001, 27568.t000006, 27579.t000002, 27608.t000001, 27616.t000003,
27619.t000001, 27629.t000002, 27630.t000003, 27645.t000001, 27645.t000002, 27652.t000002, 27654.t000001, 27674.t000001, 27675.t000001, 27675.t000002, 27692.t000001, 27692.t000002, 27732.t000004, 27779.t000002, 27813.t000003, 27835.t000002, 27839.t000002, 27839.t000003, 27880.t000005, 27883.t000002, 27906.t000002, 27923.t000002, 27924.t000002, 27983.t000002, 27983.t000003,
27983.t000004, 27983.t000005, 28043.t000003, 28094.t000007, 28095.t000004, 28166.t000006, 28201.t000001, 28201.t000002, 28232.t000001, 28232.t000002, 28279.t000002, 28279.t000003, 28323.t000002, 28324.t000015, 28334.t000003, 28356.t000003, 28373.t000002, 28373.t000003, 28382.t000003, 28403.t000001, 28414.t000001, 28506.t000003, 28532.t000001, 28537.t000001, 28550.t000001,
28554.t000001, 28555.t000001, 28555.t000002, 28591.t000001, 28596.t000001, 28596.t000004, 28649.t000008, 28675.t000002, 28702.t000001, 28753.t000001, 28756.t000004, 28761.t000003, 28768.t000005, 28815.t000002, 28815.t000003, 28839.t000002, 28858.t000001, 28858.t000003, 28920.t000002, 28920.t000003, 28941.t000002, 28964.t000004, 28991.t000002, 28993.t000001, 28993.t000002,
29004.t000004, 29026.t000001, 29026.t000002, 29031.t000006, 29050.t000003, 29056.t000002, 29056.t000003, 29087.t000001, 29087.t000002, 29095.t000001, 29100.t000003, 29100.t000004, 29126.t000003, 29154.t000007, 29162.t000002, 29196.t000002, 29207.t000003, 29236.t000001, 29237.t000001, 29271.t000003, 29299.t000001, 29317.t000002, 29350.t000003, 29350.t000004, 29402.t000001,
29411.t000002, 29412.t000002, 29447.t000001, 29586.t000029, 29594.t000001, 29608.t000001, 29625.t000034, 29631.t000014, 29634.t000050, 29634.t000072, 29646.t000066, 29647.t000044, 29647.t000109, 29648.t000067, 29654.t000006, 29656.t000002, 29662.t000014, 29666.t000024, 29676.t000014, 29690.t000009, 29693.t000031, 29693.t000094, 29706.t000056, 29736.t000057, 29738.t000015,
29738.t000016, 29739.t000012, 29739.t000174, 29742.t000035, 29742.t000080, 29757.t000020, 29776.t000019, 29780.t000037, 29782.t000003, 29794.t000135, 29810.t000011, 29813.t000097, 29822.t000080, 29827.t000123, 29838.t000057, 29838.t000062, 29838.t000063, 29838.t000064, 29841.t000123, 29841.t000180, 29842.t000033, 29848.t000107, 29848.t000216, 29851.t000001, 29854.t000021,
29883.t000037, 29889.t000089, 29889.t000137, 29889.t000158, 29890.t000003, 29903.t000002, 29905.t000013, 29908.t000089, 29912.t000098, 29917.t000017, 29917.t000063, 29921.t000001, 29921.t000002, 29929.t000041, 29929.t000080, 29929.t000081, 29929.t000189, 29929.t000190, 29929.t000287, 29943.t000011, 29957.t000029, 29986.t000009, 29986.t000075, 29993.t000017, 30000.t000002,
30005.t000027, 30017.t000001, 30026.t000035, 30039.t000009, 30060.t000008, 30066.t000027, 30068.t000029, 30076.t000224, 30078.t000103, 30089.t000006, 30106.t000021, 30111.t000045, 30115.t000057, 30116.t000014, 30128.t000054, 30128.t000288, 30128.t000359, 30130.t000006, 30131.t000132, 30131.t000248, 30143.t000016, 30146.t000061, 30147.t000070, 30147.t000071, 30147.t000772,
30169.t000220, 30169.t000316, 30170.t000687, 30170.t000702, 30174.t000015, 30174.t000134, 30174.t000162, 30174.t000508, 30190.t000061, 30190.t000566, 30190.t000572, 30198.t000031, 30198.t000032, 30198.t000034, 30199.t000001, 30206.t000005, 30221.t000023, 30226.t000021, 30226.t000028, 30256.t000002, 30265.t000001, 30265.t000003, 30288.t000002, 30312.t000001, 30404.t000001,
30429.t000001, 30444.t000002, 30445.t000001, 30445.t000002, 30483.t000002, 30540.t000001, 30563.t000001, 30575.t000001, 30588.t000001, 30589.t000001, 30592.t000001, 30597.t000001, 30597.t000003, 30598.t000001, 30598.t000002, 30616.t000001, 30636.t000001, 30652.t000001, 30689.t000001, 30695.t000001, 30695.t000002, 30725.t000001, 30726.t000002, 30756.t000001, 30756.t000002,
30756.t000003, 30765.t000001, 30766.t000001, 30773.t000001, 30779.t000002, 30792.t000001, 30799.t000001, 30818.t000002, 30863.t000002, 30870.t000002, 30925.t000002, 30929.t000001, 30938.t000001, 30952.t000001, 30987.t000001, 30994.t000001, 31025.t000001, 31052.t000001, 31053.t000001, 31077.t000002, 31082.t000002, 31083.t000002, 31084.t000001, 31086.t000001, 31110.t000001,
31112.t000001, 31184.t000001, 31187.t000002, 31187.t000003, 31192.t000001, 31213.t000001, 31226.t000001, 31230.t000001, 31256.t000002, 31269.t000001, 31278.t000002, 31331.t000001, 31331.t000002, 31335.t000001, 31335.t000002, 31345.t000001, 31349.t000001, 31385.t000001, 31454.t000001, 31457.t000001, 31475.t000001, 31491.t000001, 31537.t000001, 31543.t000001, 31560.t000002,
31608.t000001, 31608.t000002, 31644.t000001, 31679.t000001, 31679.t000002, 31691.t000001, 31743.t000002, 31745.t000001, 31745.t000002, 31778.t000002, 31825.t000002, 31846.t000001, 31894.t000002, 31985.t000001, 32013.t000002, 32102.t000001, 32146.t000002, 32147.t000001, 32226.t000002, 32236.t000001, 32252.t000001, 32300.t000001, 32319.t000001, 32353.t000003, 32414.t000001,
32414.t000002, 32424.t000001, 32464.t000001, 32496.t000001, 32496.t000002, 32496.t000004, 32509.t000001, 32511.t000002, 32566.t000001, 32603.t000001, 32604.t000001, 32622.t000001, 32633.t000001, 32665.t000001, 32670.t000001, 32679.t000001, 32739.t000001, 32740.t000001, 32742.t000002, 32759.t000001, 32762.t000002, 32769.t000001, 32780.t000001, 32780.t000002, 32795.t000002,
32802.t000001, 32810.t000001, 32810.t000002, 32843.t000001, 32859.t000003, 32864.t000001, 32870.t000001, 32870.t000002, 32887.t000001, 32992.t000001, 33001.t000002, 33005.t000002, 33053.t000001, 33087.t000001, 33087.t000002, 33088.t000001, 33220.t000001, 33256.t000001, 33264.t000001, 33309.t000002, 33330.t000001, 33349.t000001, 33451.t000001, 33451.t000002, 33464.t000002,
33473.t000002, 33481.t000001, 33510.t000001, 33530.t000001, 33545.t000001, 33566.t000002, 33570.t000001, 33618.t000001, 33623.t000002, 33625.t000002, 33659.t000001, 33671.t000001, 33699.t000002, 33707.t000001, 33753.t000001, 33765.t000001, 33765.t000002, 33776.t000001, 33804.t000001, 33811.t000001, 33828.t000001, 33830.t000001, 33847.t000002, 33960.t000003, 33987.t000001,
34023.t000001, 34034.t000001, 34064.t000001, 34079.t000002, 34120.t000001, 34120.t000002, 34122.t000001, 34127.t000001, 34132.t000002, 34153.t000001, 34153.t000002, 34172.t000002, 34222.t000001, 34254.t000002, 34254.t000003, 34259.t000002, 34299.t000001, 34359.t000001, 34404.t000002, 34522.t000001, 34537.t000001, 34577.t000002, 34589.t000001, 34589.t000002, 34650.t000001,
34653.t000002, 34673.t000001, 34675.t000001, 34677.t000002, 34677.t000003, 34714.t000002, 34736.t000001, 34739.t000002, 34741.t000001, 34763.t000002, 34796.t000002, 34804.t000001, 34811.t000001, 34811.t000002, 34882.t000001, 34894.t000001, 34919.t000002, 34920.t000001, 34920.t000002, 34926.t000001, 34927.t000001, 34927.t000002, 34930.t000002, 34939.t000001, 34973.t000001,
34987.t000002, 35005.t000001, 35012.t000001, 35024.t000001, 35031.t000001, 35036.t000001, 35045.t000001, 35084.t000002, 35088.t000001, 35102.t000001, 35107.t000002, 35174.t000002, 35203.t000001, 35220.t000002, 35220.t000003, 35249.t000002, 35289.t000001, 35289.t000002, 35289.t000003, 35305.t000001, 35318.t000002, 35328.t000001, 35351.t000001, 35380.t000001, 35386.t000001,
35386.t000002, 35396.t000001, 35396.t000002, 35401.t000001, 35404.t000002, 35422.t000002, 35429.t000001, 35433.t000001, 35434.t000001, 35522.t000001, 35543.t000001, 35620.t000002, 35625.t000001, 35645.t000001, 35645.t000002, 35681.t000002, 35690.t000001, 35730.t000001, 35751.t000002, 35782.t000001, 35828.t000001, 35840.t000001, 35853.t000001, 35878.t000003, 35899.t000002,
35916.t000002, 35944.t000002, 35949.t000001, 35954.t000001, 35973.t000001, 35992.t000001, 36003.t000001, 36009.t000001, 36028.t000002, 36028.t000003, 36055.t000001, 36075.t000001, 36084.t000001, 36086.t000001, 36096.t000001, 36097.t000002, 36109.t000001, 36138.t000002, 36373.t000001, 36596.t000001, 36690.t000001, 36766.t000001, 36940.t000001, 36940.t000002, 37083.t000001,
37251.t000001, 37684.t000001, 37768.t000001, 37768.t000002, 37812.t000004, 37854.t000001, 37864.t000002, 37868.t000001, 37924.t000001, 38001.t000001, 38030.t000001, 38390.t000001, 38420.t000001, 38583.t000001, 38840.t000001, 38841.t000002, 39114.t000001, 39736.t000001, 39767.t000001, 39903.t000001, 39934.t000002, 40048.t000002, 40097.t000001, 40142.t000003, 40162.t000001,
40282.t000001, 40362.t000001, 40411.t000001, 40586.t000001, 40587.t000001, 41255.t000001, 41258.t000001, 41299.t000001, 41299.t000002, 41315.t000001, 41321.t000001, 41408.t000001, 41666.t000002, 41742.t000001, 41769.t000001, 41802.t000001, 41802.t000002, 41955.t000001, 41973.t000001, 41973.t000002, 41999.t000001, 42337.t000001, 42929.t000001, 42986.t000001, 43042.t000001,
43325.t000001, 43327.t000001, 43345.t000001, 43366.t000001, 43409.t000001, 43638.t000002, 43953.t000001, 44090.t000001, 44217.t000001, 44240.t000001, 44462.t000002, 44494.t000001, 44673.t000001, 44852.t000001, 44876.t000001, 44878.t000001, 46037.t000001, 46180.t000001, 46263.t000001, 46283.t000001, 46616.t000001, 46741.t000001, 46741.t000002, 46781.t000001, 46975.t000001,
47019.t000001, 47375.t000002, 47378.t000001, 47690.t000001, 48073.t000001, 48140.t000001, 48142.t000002, 48361.t000001, 48423.t000001, 48478.t000001, 48642.t000001, 48739.t000003, 48739.t000004, 48769.t000001, 48966.t000001, 49177.t000001, 49384.t000001, 49530.t000002, 49539.t000001, 49681.t000003, 49854.t000001, 49961.t000002, 50130.t000002, 50270.t000001, 50285.t000001,
50329.t000001, 50514.t000002, 50794.t000001, 50857.t000001, 50884.t000001, 50953.t000001, 50975.t000002, 50984.t000001, 51078.t000002, 51143.t000002, 51181.t000001, 51228.t000002, 51265.t000001, 51338.t000001, 51430.t000002, 51433.t000002, 51433.t000003, 51468.t000002, 51528.t000001, 51566.t000001, 51871.t000001, 52469.t000001, 52522.t000001, 52526.t000003, 52778.t000001,
52913.t000001, 53094.t000001, 53473.t000001, 54067.t000002, 54272.t000002, 54321.t000001, 54757.t000001, 54961.t000001, 55175.t000001, 55201.t000001, 55201.t000002, 55305.t000002, 55459.t000001, 55459.t000002, 55481.t000001, 55481.t000002, 55526.t000001, 55714.t000002, 55768.t000005, 55794.t000001, 55821.t000001, 55936.t000001, 55978.t000001, 56141.t000001, 56166.t000001,
56178.t000001, 56851.t000001, 56893.t000002, 56992.t000001, 57121.t000001, 57238.t000001, 57238.t000002, 57442.t000001, 57676.t000001, 57784.t000001, 57818.t000001, 57982.t000001, 58392.t000001, 58465.t000001, 58598.t000001, 58614.t000001, 58747.t000001, 58886.t000001, 58886.t000003, 58928.t000001, 58955.t000001, 59005.t000001, 59079.t000001, 59152.t000001, 59152.t000002,
59179.t000001, 59246.t000001, 59362.t000002, 59403.t000001, 59458.t000002, 59552.t000001, 59552.t000002, 59570.t000001, 60098.t000001, 60276.t000002, 60294.t000002, 60473.t000001

Regulon: 29680.t000031 targets
